FMN biosynthesis in Amylolactobacillus amylotrophicus DSM 20534

Class: Cofactor biosynthesis. Proteins placed by automatic annotation (unreviewed entries).

Sub-pathway: FMN from riboflavin (ATP route)
Step 1 of 1: riboflavin kinase (EC 2.7.1.26); FAD synthase (EC 2.7.7.2). Genes: FC62_GL000119 (A0A0R1H4G3)
  riboflavin + ATP = FMN + ADP + H(+) [RHEA:14357]
  FMN + ATP + H(+) = FAD + diphosphate [RHEA:17237]
